Organism: Solanum lycopersicum
Source: MapMan bin assignment (PLAZA 5.0)

Calcium cation-transporting (4):
- LCA1 (Ca2+-ATPase)
- LOC101257236 (calcium-transporting ATPase 4, endoplasmic reticulum-type-like)
- Solyc07g022780.2
- Solyc07g022790.4

Calcium cation-transporting (8):
ACA10, LOC101253440, LOC101260132, LOC101260388, LOC101262099, LOC101265214, LOC104649390, Solyc02g064680.4

MapMan bin: Solute transport > primary active transport > P-type ATPase superfamily > P2 family
Identifier: 24.1.2.2
Parent bin: Solute transport > primary active transport > P-type ATPase superfamily
Child terms with annotated genes: Solute transport > primary active transport > P-type ATPase superfamily > P2 family > P2A-type calcium cation-transporting ATPase (ECA) (4); Solute transport > primary active transport > P-type ATPase superfamily > P2 family > P2B-type calcium cation-transporting ATPase (ACA) (8)
